One subsystem of 2663847.3 (emmamglass/ProbioticsAndWomensHealth), a genome-scale metabolic model of Arsenicicoccus cauae: 14 reactions and 9 genes.
The model file names no subsystems; reactions are grouped by the subsystem or pathway that their identifiers have in BiGG, VMH, KEGG or MetaCyc, so a group may be only a fragment of its pathway.
The model names genes by KEGG entries, such as ars:ADJ73_14765. These are probably homologs, not this organism's own genes.

1. (E)-4-hydroxy-3-methylbut-2-en-1-yl-diphosphate:oxidized ferredoxin, EC 1.17.7.1
   2-C-methyl-D-erythritol2-4-cyclodiphosphate + 2 H+ + 2 Reducedferredoxin <-> 1-Hydroxy-2-methyl-2-butenyl 4-diphosphate + H2O + 2 Oxidizedferredoxin  (cytosol)
   Genes: ars:ADJ73_14765

2. (E)-4-hydroxy-3-methylbut-2-en-1-yl diphosphate reductase, EC 1.17.1.2
   NADH + H+ + 1-Hydroxy-2-methyl-2-butenyl 4-diphosphate -> H2O + NAD + DMAPP  (cytosol)
   Genes: mtho:MOTHE_c13140 or ars:ADJ73_08355

3. (2E,6E)-farnesyl diphosphate synthetase, EC 2.5.1.1
   DMAPP + Isopentenyldiphosphate -> PPi + H+ + Geranyldiphosphate  (cytosol)
   Genes: ars:ADJ73_13485

4. Z-farnesyl diphosphate synthase, EC 2.5.1.68
   Isopentenyldiphosphate + Geranyldiphosphate -> (2Z,6E)-Farnesyl diphosphate + PPi + H+  (cytosol)
   Genes: ars:ADJ73_00365

5. (2E,6E)-farnesyl diphosphate synthase, EC 2.5.1.10
   Isopentenyldiphosphate + Geranyldiphosphate -> PPi + H+ + Farnesyldiphosphate  (cytosol)
   Genes: ars:ADJ73_13485

6. Trans,Trans-Farnesyl-Diphosphate:Isopentenyl-Diphosphate Farnesyltranstransferase, EC 2.5.1.29
   Isopentenyldiphosphate + Farnesyldiphosphate -> PPi + H+ + Geranylgeranyl diphosphate  (cytosol)
   Genes: ars:ADJ73_13485

7. Undecaprenyl diphosphate synthase, EC 2.5.1.31
   8 Isopentenyldiphosphate + Farnesyldiphosphate -> 8 PPi + 8 H+ + Bactoprenyl diphosphate  (cytosol)

8. (E)-4-hydroxy-3-methylbut-2-en-1-yl diphosphate reductase, EC 1.17.1.2
   NADPH + H+ + 1-Hydroxy-2-methyl-2-butenyl 4-diphosphate -> H2O + NADP + Isopentenyldiphosphate  (cytosol)
   Genes: mtho:MOTHE_c13140 or ars:ADJ73_08355

9. Isopentenyl Phosphate Kinase, EC 2.7.4.-, 2.7.4.26
   Isopentenyl phosphate + ATP + H+ <-> ADP + Isopentenyldiphosphate  (cytosol)

10. 1-Deoxy-D-xylulose-5-phosphate isomeroreductase, EC 1.1.1.267
   2-C-methyl-D-erythritol4-phosphate + NADP <-> 1-deoxy-D-xylulose5-phosphate + NADPH + H+  (cytosol)
   Genes: ars:ADJ73_14775

11. 2-C-methyl-D-erythritol 2,4-cyclodiphosphate synthase, EC 4.6.1.12
   CMP + 2-C-methyl-D-erythritol2-4-cyclodiphosphate -> 2-phospho-4--cytidine5-diphospho-2-C-methyl-D-erythritol  (cytosol)
   Genes: ars:ADJ73_01215

12. Cdp-Me Kinase, EC 2.7.1.148
   4--cytidine5-diphospho-2-C-methyl-D-erythritol + ATP <-> ADP + H+ + 2-phospho-4--cytidine5-diphospho-2-C-methyl-D-erythritol  (cytosol)
   Genes: ars:ADJ73_00645

13. Protein-S Isoprenylcysteine O-Methyltransferase, EC 2.1.1.100
   Protein C-terminal S-farnesyl-L-cysteine + S-Adenosyl-L-methionine <-> Protein C-terminal S-farnesyl-L-cysteine methyl ester + S-Adenosyl-homocysteine  (cytosol)
   Genes: xcp:XCR_0125

14. (R)-Mevalonate:NAD+ oxidoreductase (CoA-acetylating), EC 1.1.1.88
   Mevalonic acid + 2 NAD + CoA <-> 2 NADH + 2 H+ + HMG-CoA  (cytosol)

Genes: ars:ADJ73_14765, ars:ADJ73_14775, ars:ADJ73_01215, ars:ADJ73_00365, ars:ADJ73_00645, xcp:XCR_0125, ars:ADJ73_13485, mtho:MOTHE_c13140, ars:ADJ73_08355

Subsystem: Terpenoid backbone biosynthesis